Photosynthesis > photophosphorylation > photosystem II > assembly > HCF244-OHP assembly factor complex > scaffold component HCF244
Erigeron canadensis, MapMan bin assignment (PLAZA 5.0)

Identifier: 1.1.1.3.7.1
Parent bin: Photosynthesis > photophosphorylation > photosystem II > assembly > HCF244-OHP assembly factor complex

Genes assigned to this bin (1):
- ECA233G5240
